# Protein biosynthesis > ribosome biogenesis > large ribosomal subunit (LSU) > LSU processome > pre-60S ribosomal subunit nuclear assembly > regulatory GTPase (NUG2)

Organism: Glycine max
Source: MapMan bin assignment (MapMan store resource 533)

Genes assigned to this bin (2):
- LOC100781028 (nuclear/nucleolar GTPase 2)
- LOC100788649 (nuclear/nucleolar GTPase 2)

Identifier: 17.1.2.2.1.15
Parent bin: Protein biosynthesis > ribosome biogenesis > large ribosomal subunit (LSU) > LSU processome > pre-60S ribosomal subunit nuclear assembly
